Gut microbiome atlas model msp_1840: Drug metabolism - other enzymes
Organism: unclassified Clostridiales Family XIII. Incertae Sedis (metagenomic species pangenome msp_1840)
7 reactions.
The model file names no subsystems; reactions are grouped by the subsystem or pathway that their identifiers have in BiGG, VMH, KEGG or MetaCyc, so a group may be only a fragment of its pathway.

1. alpha-fluoro-beta-ureidopropionic acid amidohydrolase (rxn11756), EC 3.5.1.6
   H2O + 2 H+ + 2-Fluoro-3-ureidopropionic acid => CO2 + NH3 + alpha-Fluoro-beta-alanine  (cytosol)

2. ATP:5-fluorouridine 5'-phosphotransferase (rxn11760), EC 2.7.1.48
   ATP + 5-Fluorouridine <=> ADP + 5-Fluorouridine monophosphate  (cytosol)

3. 6-thioinosine 5'-monophosphate:diphosphate (rxn11765), EC 2.4.2.8
   PRPP + Mercaptopurine <=> PPi + 6-Thioinosine 5'-monophosphate  (cytosol)

4. 6-thioinosine 5'-monophosphate:NAD+ oxidoreductase (rxn11768), EC 1.1.1.205
   H2O + NAD + 6-Thioinosine 5'-monophosphate <=> NADH + H+ + 6-Thioxanthine 5'-monophosphate  (cytosol)

5. 6-methylthiopurine 5'-monophosphate ribonucleotide:diphosphate (rxn11766), EC 2.4.2.8
   PRPP + 6-Methylmercaptopurine => PPi + 6-Methylthioinosine-5'-monophosphate  (cytosol)

6. 6-thioguanosine monophosphate:diphosphate (rxn11773), EC 2.4.2.8
   PRPP + Thioguanine <=> PPi + 6-Thioguanosine monophosphate  (cytosol)

7. 6-thioxanthine 5'-monophosphate:L-glutamine amido-ligase (rxn11772), EC 6.3.5.2
   PPi + AMP + L-Glutamate + H+ + 6-Thioguanosine monophosphate => H2O + ATP + L-Glutamine + 6-Thioxanthine 5'-monophosphate  (cytosol)